Riboflavin biosynthesis in Maritimibacter harenae

Class: Cofactor biosynthesis. Proteins placed by automatic annotation (unreviewed entries).

Sub-pathway: 2-hydroxy-3-oxobutyl phosphate from D-ribulose 5-phosphate
Step 1 of 1: 3,4-dihydroxy-2-butanone-4-phosphate synthase (EC 4.1.99.12). Genes: ribB (GQE99_13750, A0A845MAX3)
  D-ribulose 5-phosphate = (2S)-2-hydroxy-3-oxobutyl phosphate + formate + H(+) [RHEA:18457]

Sub-pathway: 5-amino-6-(D-ribitylamino)uracil from GTP
Step 1 of 4: GTP cyclohydrolase II (EC 3.5.4.25). Genes: ribA (GQE99_18995, A0A845M436)
  GTP + 4 H2O = 2,5-diamino-6-hydroxy-4-(5-phosphoribosylamino)-pyrimidine + formate + 2 phosphate + 3 H(+) [RHEA:23704]
Step 2 of 4: diaminohydroxyphosphoribosylaminopyrimidine deaminase (EC 3.5.4.26); 5-amino-6-(5-phosphoribosylamino)uracil reductase (EC 1.1.1.193). Genes: ribD (GQE99_13780, A0A845M896)
  2,5-diamino-6-hydroxy-4-(5-phosphoribosylamino)-pyrimidine + H2O + H(+) = 5-amino-6-(5-phospho-D-ribosylamino)uracil + NH4(+) [RHEA:21868]
  5-amino-6-(5-phospho-D-ribitylamino)uracil + NADP(+) = 5-amino-6-(5-phospho-D-ribosylamino)uracil + NADPH + H(+) [RHEA:17845]

Sub-pathway: riboflavin from 2-hydroxy-3-oxobutyl phosphate and 5-amino-6-(D-ribitylamino)uracil
Step 1 of 2: 6,7-dimethyl-8-ribityllumazine synthase (EC 2.5.1.78). Genes: ribH (GQE99_13745, A0A845M161)
  (2S)-2-hydroxy-3-oxobutyl phosphate + 5-amino-6-(D-ribitylamino)uracil = 6,7-dimethyl-8-(1-D-ribityl)lumazine + phosphate + 2 H2O + H(+) [RHEA:26152]
